A KEGG organism pathway
Organism: Methylotuvimicrobium buryatense (Prokaryotes > Bacteria > other Gammaproteobacteria > Methylotuvimicrobium)
Derived from the reference map by orthology, which does not show that the pathway is active here.

[Reactions]
- Squalene => (S)-2,3-Epoxysqualene. Squalene + Oxygen + [Reduced NADPH---hemoprotein reductase] <=> (S)-2,3-Epoxysqualene + [Oxidized NADPH---hemoprotein reductase] + H2O (R02874, EC 1.14.14.17). Catalysed by squalene monooxygenase: EQU24_17590.
- Squalene <=> Diploptene (R07322, EC 5.4.99.17). Catalysed by squalene-hopene/tetraprenyl-beta-curcumene cyclase: shc (EQU24_14525), shc (EQU24_15370).
- Squalene => Diplopterol. Squalene + H2O <=> Diplopterol (R07323, EC 4.2.1.129). Catalysed by squalene-hopene/tetraprenyl-beta-curcumene cyclase: shc.

This pathway is Sesquiterpenoid and triterpenoid biosynthesis - Methylotuvimicrobium buryatense.
KEGG pathway mbur00909
Class: Metabolism > Metabolism of terpenoids and polyketides
